A KEGG organism pathway
Organism: Trematomus bernacchii (emerald rockcod) (Eukaryotes > Animals > Fishes > other Teleostei)
Projected from a reference pathway through KEGG orthologs, so not all of it need apply to this organism.

Interactions and regulation (reference wiring, genes placed by orthology):
Key: -> activation, -| inhibition, => induced expression, =| repressed expression, --- binding, -+- dissociation, ..> indirect effect, -/- lost interaction, ... state change.
vwf group (vwf, thbs1b, thbs4a, thbs4b, comp, thbs2a, lamb1b, fn1b, col1a1b, col1a2, col1a1a, col2a1a, col2a1b, col4a2, col4a1, col4a5, col4a6, col6a4a, col6a3, col6a1, col6a2, col9a2, col9a3, col9a1a, col9a1b, lama5, lama4, lamb2l, lamb2, lamb4, lamc2, lamc3, chad, reln, vtna, vtnb, tnc, tnn, tnr, 117476612 [THBS1], 117473443 [THBS2S], 117499053 [THBS2S], 117469916 [LAMC1], 117469673 [LAMB1], 117486949 [LAMA1_2], 117485577 [FN1], 117488567 [COL4A], 117488569 [COL4A], 117499163 [COL4A], 117476209 [COL6A], 117485640 [COL6A], 117482861 [COL9A], 117488629 [LAMA3_5], si:ch1073-15f12.3, 117476793 [TN], 117477806 [TN]) -> the complex of itgb1a group (itgb1a, itgb3b, itgb3a, itgb4, itgb5, itgb6, itgb8, 117480205 [ITGB1]) + itga1 group (itga1, itga2.2, itga3b, itga4, itga5, itga6a, itgav, itga7, itga8, itga9, itga10, itga11a, 117483773 [ITGA3], 117475609 [ITGA5], 117488462 [ITGA6], 117496418 [ITGA11])
flna/flnba --- the complex of itgb1a group + itga1 group
zyx --- 117471076 [ACTN1_4]/117472214 [ACTN1_4]/117481423 [ACTN1_4]; actb1 group (actb1, 117472993 [ACTB_G1], 117492174 [ACTB_G1], 117492175 [ACTB_G1])
117471076 [ACTN1_4]/117472214 [ACTN1_4]/117481423 [ACTN1_4] --- the complex of itgb1a group + itga1 group
vaspb/117472181 [VASP] --- the complex of itgb1a group + itga1 group; actb1 group
emp2 --- itgb1a group
itgb1a group --- cav1 group (cav1, cav4a, cav4b, cav2, cav3, 117489758 [CAV2]); prkcaa group (prkcaa, prkcg, si:ch73-374l24.1, 117481636 [PRKCB], 117492333 [PRKCB])
itgb1a group -> src/117489901 [SRC]; ptk2aa/ptk2ab
cav1 group -> fyna/fynb
fyna/fynb -> shc1 group (shc1, shc2, shc3, 117471585 [SHC4]) (phosphorylation)
shc1 group -> grb2b
grb2b -> sos2
sos2 -> hrasb
hrasb -> pik3cb group (pik3cb, pik3cd, pik3ca, pik3r1, pik3r2, 117475878 [PIK3CA_B_D], 117488737 [PIK3CA_B_D], 117472990 [PIK3R1_2_3], 117488414 [PIK3R1_2_3], 117495470 [PIK3R1_2_3], 117496245 [PIK3R1_2_3]); raf1a
pik3cb group is linked to ilk/117468842 [ILK], pdpk1b, akt1 group (akt1, akt2, akt3b, akt3a) and vav2 group (vav2, vav3a, 117482243 [VAV], 117500280 [VAV]) via Phosphatidylinositol-3,4,5-trisphosphate
pdpk1b phosphorylates akt1 group
akt1 group -| gsk3ba (phosphorylation)
gsk3ba -| ctnnb1/117478211 [CTNNB1] (phosphorylation)
ctnnb1/117478211 [CTNNB1] => ccnd1 group (ccnd1, ccnd2a, ccndx, ccnd3, 117491260 [CCND1], 117484991 [CCND2])
ilk/117468842 [ILK] --- pxna/117472793 [PXN]
ilk/117468842 [ILK] phosphorylates akt1 group
pxna/117472793 [PXN] --- the complex of itgb1a group + itga1 group; 117473611 [VCL]/117499454 [VCL]; parvaa/parvb/parvg
pxna/117472793 [PXN] ..> actb1 group
parvaa/parvb/parvg --- the complex of itgb1a group + itga1 group; ilk/117468842 [ILK]; actb1 group
117473611 [VCL]/117499454 [VCL] --- 117471076 [ACTN1_4]/117472214 [ACTN1_4]/117481423 [ACTN1_4]; tln2a/tln1/tln2b; actb1 group
tln2a/tln1/tln2b --- the complex of itgb1a group + itga1 group
vav2 group -> rac2/rac3b/117473334 [RAC1]
rac2/rac3b/117473334 [RAC1] -> pak2b group (pak2b, pak4, pak5, 117498986 [PAK1], 117493783 [PAK2], 117490720 [PAK3], 117478053 [PAK6])
rac2/rac3b/117473334 [RAC1] ..> mapk9 group (mapk9, mapk10, mapk8b, mapk8a) (phosphorylation)
rac2/rac3b/117473334 [RAC1] -> actb1 group (indirect effect)
pak2b group phosphorylates raf1a and map2k1
pak2b group -| mylk4a group (mylk4a, mylk5, mylk4b, 117472211 [MYLK], 117473463 [MYLK]) (phosphorylation)
mylk4a group -> myl2b group (myl2b, myl2a, myl7, myl9b, myl12.1, mylpfb, mylpfa, 117482537 [MYL12]) (phosphorylation)
myl2b group -> actb1 group
raf1a phosphorylates map2k1
raf1a -| badb (phosphorylation)
map2k1 phosphorylates mapk1/mapk3
map2k1 -| badb (phosphorylation)
mapk1/mapk3 phosphorylates elk1 and bcl2b
elk1 => ccnd1 group; birc2/xiap
mapk9 group phosphorylates june/jun/117488775 [JUN]
june/jun/117488775 [JUN] => ccnd1 group
prkcaa group -> ptk2aa/ptk2ab (phosphorylation)
ptk2aa/ptk2ab -> pik3cb group; grb2b
ptk2aa/ptk2ab phosphorylates src/117489901 [SRC], rasgrf1/117471480 [RASGRF1] and bcar1
ptk2aa/ptk2ab -> shc1 group; pxna/117472793 [PXN] (phosphorylation)
ptk2aa/ptk2ab ..> capn8 group (capn8, 117499311 [CAPN2], 117499313 [CAPN2], 117499674 [CAPN2])
rasgrf1/117471480 [RASGRF1] -> rhoab group (rhoab, 117483687 [RHOA], 117490008 [RHOA], 117494089 [RHOA], 117494090 [RHOA])
rhoab group -> diaph1; rock1/rock2a/117492453 [ROCK2]; pip5k1ba group (pip5k1ba, pip5k1ca, 117476062 [PIP5K], 117477729 [PIP5K], 117480370 [PIP5K], 117488315 [PIP5K])
rock1/rock2a/117492453 [ROCK2] phosphorylates myl2b group
rock1/rock2a/117492453 [ROCK2] -| ppp1cc group (ppp1cc, ppp1caa, ppp1r12a, ppp1r12c, zmp:0000001167, 117473583 [PPP1C], 117477717 [PPP1C], 117486932 [PPP1C], 117487722 [PPP1C], 117479541 [PPP1R12B]) (phosphorylation)
ppp1cc group -| myl2b group (dephosphorylation)
diaph1 ..> actb1 group
pip5k1ba group is linked to 117473611 [VCL]/117499454 [VCL] and actb1 group via 1-Phosphatidyl-D-myo-inositol 4,5-bisphosphate
src/117489901 [SRC] phosphorylates arhgap35b/arhgap35a
arhgap35b/arhgap35a -| rhoab group
capn8 group -| tln2a/tln1/tln2b
bcar1 -> crkl/crk/117490067 [CRK]
crkl/crk/117490067 [CRK] -> dock1; rapgef1b/117475715 [RAPGEF1]; pxna/117472793 [PXN]
rapgef1b/117475715 [RAPGEF1] -> 117489544 [RAP1A]/117487131 [RAP1B]
117489544 [RAP1A]/117487131 [RAP1B] -> mapk9 group; braf
braf phosphorylates map2k1
dock1 -> rac2/rac3b/117473334 [RAC1]
117468664 [PTEN]/117499934 [PTEN] -| ptk2aa/ptk2ab (dephosphorylation)
117468664 [PTEN]/117499934 [PTEN] -| Phosphatidylinositol-3,4,5-trisphosphate (dephosphorylation)
Phosphatidylinositol-3,4,5-trisphosphate -> ilk/117468842 [ILK]; pdpk1b; akt1 group
cdc42 group (cdc42, cdc42l, 117478019 [CDC42], 117483422 [CDC42]) -> pak2b group
cdc42 group -> actb1 group; rac2/rac3b/117473334 [RAC1] (indirect effect)
egf group (egf, pdgfab, vegfaa, vegfba, vegfab, pgfb, pgfa, vegfd, pdgfd, pdgfc, igf1, hgfa, hgfb, 117484386 [PDGFA], 117472213 [PDGFB], 117474903 [VEGFC_D], 117499132 [VEGFC_D], 117494701 [IGF1]) -> egfra group (egfra, pdgfra, erbb2, igf1ra, pdgfrb, kdrl, flt1, flt4, kdr, met, 117486666 [EGFR], 117497008 [IGF1R], 117490686 [PDGFRB])
egfra group -> shc1 group; ptk2aa/ptk2ab; pik3cb group
emp1a/117480017 [EMP1] --- egfra group

Genes:
117468664: phosphatidylinositol 3,4,5-trisphosphate 3-phosphatase and dual-specificity protein phosphatase PTEN-like [K01110; EC 3.1.3.16, 3.1.3.48, 3.1.3.67]
117468842: integrin-linked protein kinase [K06272; EC 2.7.11.1]
arhgap35b (117468868): rho GTPase-activating protein 35 [K05732]
akt1 (117469598): RAC-alpha serine/threonine-protein kinase [K04456; EC 2.7.11.1]
lamb4 (117469667): laminin subunit beta-4 [K06245]
117469673: laminin, beta 1 [K05636]
117469916: laminin, gamma 1 [K05635]
pik3cb (117470004): phosphatidylinositol 4,5-bisphosphate 3-kinase catalytic subunit beta isoform [K00922; EC 2.7.1.153]
vaspb (117470145): vasodilator-stimulated phosphoprotein isoform X1 [K06274]
akt2 (117470147): RAC-beta serine/threonine-protein kinase [K04456; EC 2.7.11.1]
pdgfd (117470228): platelet-derived growth factor D isoform X1 [K05450]
vtna (117470321): vitronectin a isoform X1 [K06251]
arhgap35a (117470507): LOW QUALITY PROTEIN: rho GTPase-activating protein 35 [K05732]
vegfaa (117470767): vascular endothelial growth factor A-A [K05448]
pdgfrb (117470913): platelet-derived growth factor receptor beta [K05089; EC 2.7.10.1]
117471076: alpha-actinin-4-like isoform X1 [K05699]
pak4 (117471122): LOW QUALITY PROTEIN: serine/threonine-protein kinase PAK 4 [K05734; EC 2.7.11.1]
117471480: Ras-specific guanine nucleotide-releasing factor 1 [K04349]
117471585: SHC-transforming protein 4 [K17449]
itga11a (117471592): integrin alpha-11a [K06587]
rac2 (117471614): ras-related C3 botulinum toxin substrate 2 [K07860]
itgb6 (117471622): integrin beta-6 isoform X1 [K06589]
vegfd (117471724): vascular endothelial growth factor D [K05449]
tln2a (117471779): talin-2a isoform X1 [K06271]
fn1b (117471879): fibronectin 1b isoform X1 [K05717]
117472181: vasodilator-stimulated phosphoprotein-like isoform X1 [K06274]
117472211: myosin light chain kinase, smooth muscle-like [K00907; EC 2.7.11.18]
117472213: platelet-derived growth factor subunit B [K17386]
117472214: alpha-actinin-4-like [K05699]
mapk1 (117472631): mitogen-activated protein kinase 1 [K04371; EC 2.7.11.24]
myl7 (117472660): myosin regulatory light chain 2, atrial isoform [K12754]
117472793: paxillin [K05760]
tnc (117472799): tenascin [K06252]
itga2.2 (117472925): integrin alpha-2 [K06481]
117472990: phosphatidylinositol 3-kinase regulatory subunit alpha-like [K02649]
117472993: actin beta/gamma 1 [K05692]
itgb3b (117473304): integrin beta-3b isoform X1 [K06493]
117473334: ras-related C3 botulinum toxin substrate 1 [K04392]
117473443: thrombospondin-2-like [K04659]
117473463: myosin light chain kinase, smooth muscle-like isoform X1 [K00907; EC 2.7.11.18]
erbb2 (117473547): receptor tyrosine-protein kinase erbB-2 isoform X1 [K05083; EC 2.7.10.1]
117473583: serine/threonine-protein phosphatase alpha-2 isoform-like [K06269; EC 3.1.3.16]
117473611: vinculin [K05700]
dock1 (117473616): dedicator of cytokinesis protein 1 [K13708]
rac3b (117473618): LOW QUALITY PROTEIN: ras-related C3 botulinum toxin substrate 3b [K07861]
pdpk1b (117473661): 3-phosphoinositide-dependent protein kinase 1 [K06276; EC 2.7.11.1]
itga3b (117473708): integrin alpha-3b [K06482]
col1a1b (117473789): collagen, type I, alpha 1b [K06236]
chad (117473874): chondroadherin [K06248]
mylpfb (117474089): myosin light chain, phosphorylatable, fast skeletal muscle b [K12758]
june (117474460): junE proto-oncogene, AP-1 transcription factor subunit [K04448]
prkcaa (117474546): protein kinase C, alpha, a [K02677; EC 2.7.11.13]
117474903: vascular endothelial growth factor C/D [K05449]
xiap (117474974): LOW QUALITY PROTEIN: E3 ubiquitin-protein ligase XIAP [K04725; EC 2.3.2.27]
flt4 (117475117): vascular endothelial growth factor receptor 3 isoform X1 [K05097; EC 2.7.10.1]
cdc42 (117475456): cell division control protein 42 homolog [K04393]
117475609: integrin alpha-5-like [K06484]
117475715: Rap guanine nucleotide exchange factor 1 [K06277]
mapk9 (117475749): mitogen-activated protein kinase 9 [K04440; EC 2.7.11.24]
117475878: LOW QUALITY PROTEIN: phosphatidylinositol 4,5-bisphosphate 3-kinase catalytic subunit alpha isoform-like [K00922; EC 2.7.1.153]
thbs4a (117475965): thrombospondin-4a [K04659]
117476062: LOW QUALITY PROTEIN: phosphatidylinositol 4-phosphate 5-kinase type-1 beta-like [K00889; EC 2.7.1.68]
117476209: collagen alpha-6(VI) chain-like [K06238]
col6a4a (117476214): LOW QUALITY PROTEIN: collagen alpha-6(VI) chain [K06238]
crkl (117476469): crk-like protein [K04438]
pik3r1 (117476544): phosphatidylinositol 3-kinase regulatory subunit alpha isoform X1 [K02649]
117476612: thrombospondin-1-like isoform X1 [K16857]
rapgef1b (117476613): rap guanine nucleotide exchange factor 1b isoform X1 [K06277]
mapk10 (117476691): mitogen-activated protein kinase 10 isoform X1 [K04440; EC 2.7.11.24]
117476793: tenascin [K06252]
shc3 (117476810): SHC-transforming protein 3 [K17448]
lamc3 (117476829): laminin subunit gamma-3 [K06247]
crk (117477017): adapter molecule crk [K04438]
col9a2 (117477627): collagen alpha-2(IX) chain [K08131]
117477717: serine/threonine-protein phosphatase PP1-beta catalytic subunit-like [K06269; EC 3.1.3.16]
col1a2 (117477721): collagen alpha-2(I) chain [K06236]
117477729: phosphatidylinositol 4-phosphate 5-kinase type-1 alpha-like isoform X1 [K00889; EC 2.7.1.68]
117477806: tenascin [K06252]
ptk2aa (117477841): LOW QUALITY PROTEIN: protein tyrosine kinase 2aa [K05725; EC 2.7.10.2]
117478019: cell division control protein 42 homolog [K04393]
117478053: serine/threonine-protein kinase PAK 4 [K05735; EC 2.7.11.1]
117478211: catenin beta 1 [K02105]
itgb8 (117478230): integrin beta-8 [K06591]
fyna (117478273): tyrosine-protein kinase fyna [K05703; EC 2.7.10.2]
tln1 (117478860): talin-1 [K06271]
vav2 (117478908): guanine nucleotide exchange factor VAV2 isoform X1 [K05730]
pgfb (117478923): placenta growth factor [K16859]
thbs4b (117478960): thrombospondin-4-B [K04659]
pip5k1ba (117478991): phosphatidylinositol-4-phosphate 5-kinase, type I, beta a isoform X1 [K00889; EC 2.7.1.68]
itga1 (117479016): integrin alpha-1 [K06480]
col2a1a (117479375): collagen, type II, alpha 1a [K19719]
col9a3 (117479391): collagen alpha-3(IX) chain [K08131]
raf1a (117479493): raf-1 proto-oncogene, serine/threonine kinase a isoform X1 [K04366; EC 2.7.11.1]
117479541: protein phosphatase 1 regulatory subunit 12B [K12329]
grb2b (117479971): growth factor receptor-bound protein 2b [K04364]
117480017: epithelial membrane protein 1 [K26255]
itga8 (117480161): integrin alpha-8 [K06584]
shc1 (117480192): SHC-transforming protein 1 isoform X1 [K06279]
ctnnb1 (117480198): catenin beta-1 [K02105]
117480205: integrin beta-1-like [K05719]
itga10 (117480287): integrin alpha-10 [K06586]
117480370: phosphatidylinositol 4-phosphate 5-kinase type-1 alpha-like isoform X1 [K00889; EC 2.7.1.68]
prkcg (117480431): protein kinase C gamma type [K19663; EC 2.7.11.13]
ptk2ab (117480748): focal adhesion kinase 1 isoform X1 [K05725; EC 2.7.10.2]
gsk3ba (117481110): glycogen synthase kinase-3 beta isoform X1 [K03083; EC 2.7.11.26]
itga6a (117481148): integrin alpha-6 isoform X1 [K06485]
itga4 (117481187): integrin alpha-4 [K06483]
sos2 (117481352): LOW QUALITY PROTEIN: son of sevenless homolog 2 [K03099]
117481423: alpha-actinin-1 isoform X1 [K05699]
col4a2 (117481439): collagen alpha-2(IV) chain isoform X1 [K06237]
col4a1 (117481440): collagen alpha-1(IV) chain [K06237]
actb1 (117481558): LOW QUALITY PROTEIN: actin, cytoplasmic 1 [K05692]
117481636: protein kinase C beta type isoform X1 [K19662; EC 2.7.11.13]
akt3b (117481856): RAC-gamma serine/threonine-protein kinase [K04456; EC 2.7.11.1]
emp1a (117482152): epithelial membrane protein 1 [K26255]
col9a1a (117482220): collagen, type IX, alpha 1a [K08131]
117482243: guanine nucleotide exchange factor VAV [K05730]
ppp1r12c (117482399): LOW QUALITY PROTEIN: protein phosphatase 1 regulatory subunit 12C [K17457]
117482537: myosin regulatory light chain 2, smooth muscle minor isoform isoform X1 [K12757]
117482861: collagen type IX alpha [K08131]
braf (117483159): serine/threonine-protein kinase B-raf isoform X1 [K04365; EC 2.7.11.1]
117483422: cell division control protein 42 homolog isoform X1 [K04393]
lama5 (117483447): laminin subunit alpha-5 isoform X1 [K06240]
src (117483562): proto-oncogene tyrosine-protein kinase Src [K05704; EC 2.7.10.2]
117483687: rho-related GTP-binding protein RhoA-C [K04513]
117483773: integrin alpha-3-like [K06482]
elk1 (117483869): LOW QUALITY PROTEIN: ETS domain-containing protein Elk-1 [K04375]
vav3a (117483944): guanine nucleotide exchange factor VAV [K05730]
itgb1a (117483953): integrin beta-1a [K05719]
itga5 (117484380): integrin alpha-5 [K06484]
117484386: platelet-derived growth factor subunit A [K04359]
ppp1cc (117484759): serine/threonine-protein phosphatase PP1-gamma catalytic subunit A isoform X1 [K06269; EC 3.1.3.16]
myl2b (117484785): myosin, light chain 2b, regulatory, cardiac, slow [K10351]
ppp1r12a (117484918): protein phosphatase 1 regulatory subunit 12A isoform X1 [K06270]
lamb1b (117484930): laminin subunit beta-1b [K05636]
117484991: G1/S-specific cyclin-D2 [K10151]
igf1 (117485067): insulin-like growth factor I isoform X1 [K05459]
hgfa (117485078): hepatocyte growth factor a isoform X1 [K05460]
diaph1 (117485399): diaphanous 1 [K05740]
117485577: LOW QUALITY PROTEIN: fibronectin-like [K05717]
117485640: collagen alpha-2(VI) chain-like isoform X1 [K06238]
col6a3 (117485843): LOW QUALITY PROTEIN: uncharacterized protein col6a3 [K06238]
mapk8b (117486395): LOW QUALITY PROTEIN: mitogen-activated protein kinase 8 [K04440; EC 2.7.11.24]
pxna (117486491): paxillin a isoform X1 [K05760]
myl9b (117486518): myosin regulatory light polypeptide 9b [K12755]
myl2a (117486540): myosin regulatory light chain 2, ventricular/cardiac muscle isoform isoform X1 [K10351]
117486666: melanoma receptor tyrosine-protein kinase-like [K04361; EC 2.7.10.1]
rock2a (117486693): LOW QUALITY PROTEIN: rho-associated protein kinase 2 [K17388; EC 2.7.11.39]
117486932: serine/threonine-protein phosphatase PP1-beta catalytic subunit-like [K06269; EC 3.1.3.16]
117486949: laminin, alpha 1/2 [K05637]
thbs1b (117486952): thrombospondin-1 [K16857]
117487131: ras-related protein Rap-1b [K07836]
117487722: serine/threonine-protein phosphatase PP1-beta catalytic subunit [K06269; EC 3.1.3.16]
badb (117487811): BCL2 associated agonist of cell death b [K02158]
117488315: LOW QUALITY PROTEIN: phosphatidylinositol 4-phosphate 5-kinase type-1 gamma-like [K00889; EC 2.7.1.68]
tnn (117488326): tenascin-N [K06252]
mylk4a (117488336): myosin light chain kinase 3 isoform X1 [K00907; EC 2.7.11.18]
bcl2b (117488347): apoptosis regulator Bcl-2 [K02161]
117488414: phosphatidylinositol 3-kinase regulatory subunit gamma-like [K02649]
col6a1 (117488448): collagen alpha-1(VI) chain [K06238]
egfra (117488453): epidermal growth factor receptor isoform X1 [K04361; EC 2.7.10.1]
117488462: integrin alpha-6-like [K06485]
col6a2 (117488538): collagen alpha-2(VI) chain isoform X1 [K06238]
117488567: collagen alpha-5(IV) chain-like [K06237]
117488569: collagen alpha-4(IV) chain-like [K06237]
117488629: laminin, alpha 3/5 [K06240]
tnr (117488688): tenascin-R [K06252]
kdrl (117488699): vascular endothelial growth factor receptor kdr-like [K05096; EC 2.7.10.1]
vegfba (117488707): vascular endothelial growth factor A [K05448]
rock1 (117488708): rho-associated protein kinase 1 isoform X1 [K04514; EC 2.7.11.39]
117488737: LOW QUALITY PROTEIN: phosphatidylinositol 4,5-bisphosphate 3-kinase catalytic subunit alpha isoform-like [K00922; EC 2.7.1.153]
pik3r2 (117488755): phosphatidylinositol 3-kinase regulatory subunit beta [K02649]
117488775: transcription factor AP-1 [K04448]
cav3 (117489402): caveolin-3 [K12959]
117489544: Ras-related protein Rap-1A [K04353]
col2a1b (117489626): LOW QUALITY PROTEIN: collagen, type II, alpha 1b [K19719]
itga7 (117489726): integrin alpha-7 isoform X1 [K06583]
117489758: caveolin-2-like [K12958]
cav4a (117489773): caveolin-2 [K12958]
117489901: proto-oncogene tyrosine-protein kinase Src-like isoform X1 [K05704; EC 2.7.10.2]
ccnd3 (117489997): G1/S-specific cyclin-D3 [K10152]
117490008: rho-related GTP-binding protein RhoA-B [K04513]
117490067: C-crk adapter molecule crk [K04438]
vtnb (117490183): vitronectin b [K06251]
ilk (117490321): integrin-linked protein kinase [K06272; EC 2.7.11.1]
birc2 (117490365): LOW QUALITY PROTEIN: baculoviral IAP repeat-containing protein 2 [K16060]
117490686: LOW QUALITY PROTEIN: platelet-derived growth factor receptor beta-like [K05089; EC 2.7.10.1]
117490720: serine/threonine-protein kinase PAK 3 [K05733; EC 2.7.11.1]
pdgfc (117490963): platelet-derived growth factor C isoform X1 [K05450]
hgfb (117491207): hepatocyte growth factor [K05460]
117491260: G1/S-specific cyclin-D1 [K04503]
rasgrf1 (117491364): ras-specific guanine nucleotide-releasing factor 1 [K04349]
map2k1 (117491463): dual specificity mitogen-activated protein kinase kinase 1 [K04368; EC 2.7.12.2]
egf (117491568): pro-epidermal growth factor [K04357]
hrasb (117491619): HRas proto-oncogene, GTPase b [K02833]
bcar1 (117491646): LOW QUALITY PROTEIN: breast cancer anti-estrogen resistance protein 1 [K05726]
igf1ra (117491654): insulin-like growth factor 1a receptor [K05087; EC 2.7.10.1]
vwf (117491826): von Willebrand factor [K03900]
parvaa (117491847): parvin, alpha a [K06275]
tln2b (117491867): talin-2 [K06271]
ccnd2a (117491872): G1/S-specific cyclin-D2a isoform X1 [K10151]
zmp:0000001167 (117491940): protein phosphatase 1 regulatory subunit 12A isoform X1 [K17457]
117492174: actin, cytoplasmic 1 [K05692]
117492175: actin, cytoplasmic 1-like [K05692]
mapk3 (117492196): mitogen-activated protein kinase 3 [K04371; EC 2.7.11.24]
vegfab (117492288): vascular endothelial growth factor Ab isoform X1 [K05448]
117492333: protein kinase C beta type-like isoform X1 [K19662; EC 2.7.11.13]
ppp1caa (117492347): protein phosphatase 1, catalytic subunit, alpha isozyme a [K06269; EC 3.1.3.16]
117492453: rho-associated protein kinase 2-like [K17388; EC 2.7.11.39]
pdgfab (117492572): platelet-derived growth factor alpha polypeptide b [K04359]
si:ch73-374l24.1 (117492635): protein kinase C alpha type isoform X1 [K02677; EC 2.7.11.13]
itgb3a (117492701): integrin beta-3a [K06493]
mylpfa (117492766): myosin light chain, phosphorylatable, fast skeletal muscle a [K12758]
ccndx (117493088): cyclin Dx [K10151]
emp2 (117493178): epithelial membrane protein 2 [K26256]
mylk5 (117493310): myosin light chain kinase, smooth muscle [K00907; EC 2.7.11.18]
117493783: serine/threonine-protein kinase PAK 2-like [K04410; EC 2.7.11.1]
si:ch1073-15f12.3 (117493794): laminin subunit beta-3 [K06244]
117494089: rho-related GTP-binding protein RhoA-C-like [K04513]
117494090: rho-related GTP-binding protein RhoA-D [K04513]
rhoab (117494127): rho-related GTP-binding protein RhoA-B [K04513]
lamb2l (117494238): laminin subunit beta-2 [K06243]
pik3cd (117494257): phosphatidylinositol 4,5-bisphosphate 3-kinase catalytic subunit delta isoform isoform X1 [K00922; EC 2.7.1.153]
lamb2 (117494371): laminin subunit beta-2 isoform X1 [K06243]
cav4b (117494390): caveolin-2 [K12958]
flna (117494692): filamin-A isoform X1 [K04437]
117494701: insulin-like growth factor 1 [K05459]
zyx (117494758): LOW QUALITY PROTEIN: zyxin [K06273]
cdc42l (117494784): cell division cycle 42, like [K04393]
reln (117495006): reelin isoform X1 [K06249; EC 3.4.21.-]
pdgfra (117495114): platelet-derived growth factor receptor alpha [K04363; EC 2.7.10.1]
myl12.1 (117495185): myosin, light chain 12, genome duplicate 1 [K12757]
shc2 (117495196): SHC-transforming protein 2 isoform X1 [K17447]
mylk4b (117495269): myosin light chain kinase 2, skeletal/cardiac muscle isoform X1 [K00907; EC 2.7.11.18]
pak2b (117495272): serine/threonine-protein kinase PAK 2b [K04410; EC 2.7.11.1]
itgb5 (117495313): integrin beta-5 [K06588]
117495470: LOW QUALITY PROTEIN: phosphatidylinositol 3-kinase regulatory subunit gamma-like [K02649]
comp (117495829): cartilage oligomeric matrix protein [K04659]
pik3ca (117495884): phosphatidylinositol 4,5-bisphosphate 3-kinase catalytic subunit alpha isoform [K00922; EC 2.7.1.153]
flt1 (117495950): LOW QUALITY PROTEIN: vascular endothelial growth factor receptor 1 [K05096; EC 2.7.10.1]
pip5k1ca (117496007): phosphatidylinositol 4-phosphate 5-kinase type-1 gamma isoform X1 [K00889; EC 2.7.1.68]
jun (117496095): transcription factor AP-1 [K04448]
kdr (117496176): vascular endothelial growth factor receptor 2 isoform X1 [K05098; EC 2.7.10.1]
117496245: phosphatidylinositol 3-kinase regulatory subunit gamma-like isoform X1 [K02649]
lamc2 (117496376): laminin subunit gamma-2 [K06246]
117496418: integrin alpha 11 [K06587]
ccnd1 (117496472): G1/S-specific cyclin-D1 [K04503]
117497008: insulin-like growth factor 1 receptor isoform X1 [K05087; EC 2.7.10.1]
met (117497226): hepatocyte growth factor receptor isoform X1 [K05099; EC 2.7.10.1]
cav1 (117497255): caveolin-1 [K06278]
cav2 (117497331): caveolin-2 [K12958]
parvb (117497477): beta-parvin isoform X1 [K06275]
parvg (117497481): gamma-parvin [K06275]
itgb4 (117497632): integrin beta-4 [K06525]
flnba (117497863): filamin-B [K27392]
col4a5 (117497934): collagen alpha-5(IV) chain [K06237]
col4a6 (117497945): collagen alpha-6(IV) chain isoform X1 [K06237]
itgav (117498264): LOW QUALITY PROTEIN: integrin alpha-V [K06487]
pak5 (117498342): serine/threonine-protein kinase PAK 5 isoform X1 [K05736; EC 2.7.11.1]
fynb (117498357): tyrosine-protein kinase fynb isoform X1 [K05703; EC 2.7.10.2]
pgfa (117498500): vascular endothelial growth factor A isoform X1 [K16859]
lama4 (117498536): laminin subunit alpha-4 [K06241]
117498986: serine/threonine-protein kinase PAK 1-like [K04409; EC 2.7.11.1]
117499053: thrombospondin-3a-like [K04659]
117499132: vascular endothelial growth factor C/D [K05449]
117499163: collagen alpha-5(IV) chain-like [K06237]
117499311: calpain-2 catalytic subunit-like [K03853; EC 3.4.22.53]
117499313: calpain-2 catalytic subunit-like [K03853; EC 3.4.22.53]
col1a1a (117499360): LOW QUALITY PROTEIN: collagen, type I, alpha 1a [K06236]
117499454: vinculin-like isoform X1 [K05700]
col9a1b (117499513): collagen, type IX, alpha 1b isoform X1 [K08131]
mapk8a (117499592): mitogen-activated protein kinase 8 isoform X1 [K04440; EC 2.7.11.24]
capn8 (117499673): calpain-8 [K03853; EC 3.4.22.53]
117499674: calpain-2 catalytic subunit-like [K03853; EC 3.4.22.53]
akt3a (117499747): RAC-gamma serine/threonine-protein kinase isoform X1 [K04456; EC 2.7.11.1]
itga9 (117499769): integrin alpha-9 [K06585]
thbs2a (117499856): thrombospondin-2 [K04659]
117499934: phosphatidylinositol 3,4,5-trisphosphate 3-phosphatase and dual-specificity protein phosphatase PTEN isoform X1 [K01110; EC 3.1.3.16, 3.1.3.48, 3.1.3.67]
117500280: guanine nucleotide exchange factor VAV [K05730]

Compounds on the reference map, across all species:
1-Phosphatidyl-D-myo-inositol 4,5-bisphosphate; Phosphatidylinositol-3,4,5-trisphosphate

The pathway described above: Focal adhesion - Trematomus bernacchii (emerald rockcod)
KEGG pathway tben04510
Class: Cellular Processes > Cellular community - eukaryotes

Cell-matrix adhesions play essential roles in important biological processes including cell motility, cell proliferation, cell differentiation, regulation of gene expression and cell survival. At the cell-extracellular matrix contact points, specialized structures are formed and termed focal adhesions, where bundles of actin filaments are anchored to transmembrane receptors of the integrin family through a multi-molecular complex of junctional plaque proteins. Some of the constituents of focal adhesions participate in the structural link between membrane receptors and the actin cytoskeleton, while others are signalling molecules, including different protein kinases and phosphatases, their substrates, and various adapter proteins. Integrin signaling is dependent upon the non-receptor tyrosine kinase activities of the FAK and src proteins as well as the adaptor protein functions of FAK, src and Shc to initiate downstream signaling events. These signalling events culminate in reorganization of the actin cytoskeleton; a prerequisite for changes in cell shape and motility, and gene expression. Similar morphological alterations and modulation of gene expression are initiated by the binding of growth factors to their respective receptors, emphasizing the considerable crosstalk between adhesion- and growth factor-mediated signalling.

Related pathways:
MAPK signaling pathway; Cytokine-cytokine receptor interaction; Phosphatidylinositol signaling system; Cell cycle; Wnt signaling pathway; ECM-receptor interaction; Regulation of actin cytoskeleton
